# Ribosome biogenesis in eukaryotes - Comamonas endophytica
KEGG pathway cenp03008
Organism: Comamonas endophytica (Prokaryotes > Bacteria > Betaproteobacteria > Comamonas)
Genes are placed on KEGG's reference pathway by orthology. The organism may not use every step.
Class: Genetic Information Processing > Translation

Genes
* rnc (M9799_04300): ribonuclease III [K03685; EC 3.1.26.3]
* orn (M9799_04580): oligoribonuclease [K13288; EC 3.1.-.-]
